Organism: Nitrososphaera viennensis EN76. Proteins placed by automatic annotation (unreviewed entries).

Sub-pathway: thiamine diphosphate from thiamine phosphate
Step 1 of 1: thiamine-phosphate kinase (EC 2.7.4.16). Genes: thiL (NVIE_015300, A0A060HQF6)
  thiamine phosphate + ATP = thiamine diphosphate + ADP [RHEA:15913]

Not placed at a step:
Member: sulfide-dependent adenosine diphosphate thiazole synthase (EC 2.4.2.59). Genes: thi4 (NVIE_008130, A0A060HED3)
  hydrogen sulfide + glycine + NAD(+) = ADP-5-ethyl-4-methylthiazole-2-carboxylate + nicotinamide + 3 H2O + H(+) [RHEA:55704]

Pathway: thiamine diphosphate biosynthesis (cofactor biosynthesis) in Nitrososphaera viennensis EN76.
